Organism: Diceros bicornis minor. Proteins placed by automatic annotation (unreviewed entries).

Member: ribonucleoside-diphosphate reductase (EC 1.17.4.1). Genes: HPG69_017845 (A0A7J7FMZ6)
  a 2'-deoxyribonucleoside 5'-diphosphate + [thioredoxin]-disulfide + H2O = a ribonucleoside 5'-diphosphate + [thioredoxin]-dithiol [RHEA:23252]

Pathway: DNA replication (genetic information processing) in Diceros bicornis minor.
